MapMan bin: Multi-process regulation > G-protein-dependent signalling > heterotrimeric G-protein complex
Species: Davidia involucrata
Database: MapMan bin assignment (PLAZA 5.0)
Identifier: 27.9.2
Parent bin: Multi-process regulation > G-protein-dependent signalling
Child terms with annotated genes: Multi-process regulation > G-protein-dependent signalling > heterotrimeric G-protein complex > canonical component alpha (GPA) (1); Multi-process regulation > G-protein-dependent signalling > heterotrimeric G-protein complex > non-canonical component alpha (XLG) (8); Multi-process regulation > G-protein-dependent signalling > heterotrimeric G-protein complex > component beta (2); Multi-process regulation > G-protein-dependent signalling > heterotrimeric G-protein complex > component gamma (7)

Multi-process regulation > G-protein-dependent signalling > heterotrimeric G-protein complex > canonical component alpha (GPA) (1):
Dinv22946

Multi-process regulation > G-protein-dependent signalling > heterotrimeric G-protein complex > non-canonical component alpha (XLG) (8):
Dinv06914, Dinv09077, Dinv23576, Dinv23577, Dinv26768, Dinv29019, Dinv39911, Dinv42105

Multi-process regulation > G-protein-dependent signalling > heterotrimeric G-protein complex > component beta (2):
Dinv23528 Dinv23529

Multi-process regulation > G-protein-dependent signalling > heterotrimeric G-protein complex > component gamma (7):
Dinv06414, Dinv09446, Dinv13530, Dinv14063, Dinv25550, Dinv42400, Dinv44599
